CTP biosynthesis via salvage pathway in Brevibacillus laterosporus LMG 15441

Class: Pyrimidine metabolism. Proteins placed by automatic annotation (unreviewed entries).

Sub-pathway: CTP from cytidine
Step 1 of 3: uridine/cytidine kinase (EC 2.7.1.48). Genes: udk (BRLA_c013180, A0A075R3B1)
  uridine + ATP = UMP + ADP + H(+) [RHEA:16825]
  cytidine + ATP = CMP + ADP + H(+) [RHEA:24674]
